Organism: Acer truncatum
Source: MapMan bin assignment (PLAZA 5.0)

Genes assigned to this bin (1):
- Atru.chr9.360

MapMan bin: Protein homeostasis > protein quality control > ribosome-associated chaperone activities > NAC chaperone heterodimer > subunit beta
Identifier: 19.1.2.1.2
Parent bin: Protein homeostasis > protein quality control > ribosome-associated chaperone activities > NAC chaperone heterodimer
